Acarbose and validamycin biosynthesis - Halomonas binhaiensis
KEGG pathway hbh00525
Organism: Halomonas binhaiensis (Prokaryotes > Bacteria > other Gammaproteobacteria > Halomonas)
Genes are placed on KEGG's reference pathway by orthology. The organism may not use every step.
Class: Metabolism > Biosynthesis of other secondary metabolites

## Reactions
- D-Glucose 1-phosphate => dTDP-glucose. dTTP + D-Glucose 1-phosphate <=> Diphosphate + dTDP-glucose (R02328, EC 2.7.7.24). Catalysed by glucose-1-phosphate thymidylyltransferase: rfbA (E4T21_00030), rfbA (E4T21_01155).
- dTDP-glucose => dTDP-4-oxo-6-deoxy-D-glucose. dTDP-glucose <=> dTDP-4-oxo-6-deoxy-D-glucose + H2O (R06513, EC 4.2.1.46). Catalysed by dTDP-glucose 4,6-dehydratase: rfbB (E4T21_00025), rfbB (E4T21_01165).
